# Amino sugar and nucleotide sugar metabolism - Gemmata sp. SH-PL17
KEGG pathway ges00520
Organism: Gemmata sp. SH-PL17 (Prokaryotes > Bacteria > Planctomycetota > Gemmata)
Projected from a reference pathway through KEGG orthologs, so not all of it need apply to this organism.
Class: Metabolism > Glycan biosynthesis and metabolism

[UDP-Glc biosynthesis, Glc => UDP-Glc (module M00549, complete in this genome)]
(1) alpha-D-Glucose => alpha-D-Glucose 6-phosphate. ATP + alpha-D-Glucose <=> ADP + alpha-D-Glucose 6-phosphate (R01786, EC 2.7.1.2). Catalysed by glucokinase: glcK_2 (VT84_10170), glcK_1 (VT84_04035), gmuE (VT84_10155). Alternatively: Polyphosphate + alpha-D-Glucose <=> Polyphosphate + alpha-D-Glucose 6-phosphate (R02189, EC 2.7.1.63). Catalysed by polyphosphate glucokinase: VT84_00490.
(2) alpha-D-Glucose 6-phosphate <=> D-Glucose 1-phosphate. D-Glucose 1-phosphate <=> alpha-D-Glucose 6-phosphate (R00959, EC 5.4.2.2). Catalysed by phosphoglucomutase: pgm_1 (VT84_17375), pgm_2 (VT84_25525), pgcA (VT84_18990).
(3) D-Glucose 1-phosphate <=> UDP-glucose. UTP + D-Glucose 1-phosphate <=> Diphosphate + UDP-glucose (R00289, EC 2.7.7.9). Catalysed by UTP--glucose-1-phosphate uridylyltransferase: gtaB (VT84_23025).

[GDP-Man biosynthesis, Fru-6P => GDP-Man (module M01000, complete in this genome)]
(1) D-Fructose 6-phosphate <=> D-Mannose 6-phosphate. D-Mannose 6-phosphate <=> D-Fructose 6-phosphate (R00772, EC 5.3.1.8). Catalysed by mannose-6-phosphate isomerase: gmuF (VT84_30420).
(2) D-Mannose 6-phosphate <=> D-Mannose 1-phosphate (R01818, EC 5.4.2.8). Catalysed by phosphomannomutase: algC (VT84_17280).
(3) D-Mannose 1-phosphate <=> GDP-mannose. GTP + D-Mannose 1-phosphate <=> Diphosphate + GDP-mannose (R00885, EC 2.7.7.13). Catalysed by mannose-1-phosphate guanylyltransferase: hddC_2 (VT84_14590); mannose-1-phosphate guanylyltransferase: rfbM (VT84_14845).

[UDP-Galf biosynthesis, UDP-Glc => UDP-Galf (module M01004, complete in this genome)]
(1) UDP-glucose <=> UDP-alpha-D-galactose (R00291, EC 5.1.3.2). Catalysed by UDP-glucose 4-epimerase: VT84_03690, VT84_07110, VT84_11660, galE_2 (VT84_31555), rfbB (VT84_14570).
(2) UDP-alpha-D-galactose <=> UDP-alpha-D-galactofuranose (R00505, EC 5.4.99.9). Catalysed by UDP-galactopyranose mutase: rfbD (VT84_15560).

[UDP-MurNAc biosynthesis, anhMurNAc => UDP-MurNAc (module M00996, partly present)]
(1) 1,6-Anhydro-N-acetyl-beta-muramate => N-Acetylmuramic acid 6-phosphate. ATP + 1,6-Anhydro-N-acetyl-beta-muramate + H2O <=> ADP + N-Acetylmuramic acid 6-phosphate (R12755, EC 2.7.1.170). Catalysed by anhydro-N-acetylmuramic acid kinase: anmK (VT84_01345).
(2) N-Acetylmuramic acid 6-phosphate => N-Acetylmuramate. N-Acetylmuramic acid 6-phosphate + H2O <=> N-Acetylmuramate + Orthophosphate (R11785, EC 3.1.3.105). Catalysed by N-acetyl-D-muramate 6-phosphate phosphatase: gph_3 (VT84_35760).
(3) N-Acetylmuramate => N-Acetylmuramic acid alpha-1-phosphate. Reaction R11024. No gene is listed for this step.
(4) N-Acetylmuramic acid alpha-1-phosphate => UDP-N-acetylmuramate. N-Acetylmuramic acid alpha-1-phosphate + UTP <=> UDP-N-acetylmuramate + Diphosphate (R11025, EC 2.7.7.99). Catalysed by N-acetyl-alpha-D-muramate 1-phosphate uridylyltransferase: hddC_1 (VT84_07090).

[UDP-GlcNAc biosynthesis, eukaryotes, Fru-6P => UDP-GlcNAc (module M00892, partly present)]
(1) D-Fructose 6-phosphate => D-Glucosamine 6-phosphate. L-Glutamine + D-Fructose 6-phosphate <=> L-Glutamate + D-Glucosamine 6-phosphate (R00768, EC 2.6.1.16). Catalysed by glutamine---fructose-6-phosphate transaminase (isomerizing): glmS_1 (VT84_02825), glmS_2 (VT84_25320).
(2) D-Glucosamine 6-phosphate => N-Acetyl-D-glucosamine 6-phosphate. Reaction R02058. No gene is listed for this step.
(3) N-Acetyl-D-glucosamine 6-phosphate <=> N-Acetyl-alpha-D-glucosamine 1-phosphate. Reaction R08193. No gene is listed for this step.
(4) N-Acetyl-alpha-D-glucosamine 1-phosphate => UDP-N-acetyl-alpha-D-glucosamine. UTP + N-Acetyl-alpha-D-glucosamine 1-phosphate <=> Diphosphate + UDP-N-acetyl-alpha-D-glucosamine (R00416, EC 2.7.7.23). Catalysed by UDP-N-acetylglucosamine/UDP-N-acetylgalactosamine diphosphorylase: VT84_14840.

[Further reactions]
* UDP-N-acetyl-3-(1-carboxyvinyl)-D-glucosamine => UDP-N-acetylmuramate. UDP-N-acetylmuramate + NAD+ <=> UDP-N-acetyl-3-(1-carboxyvinyl)-D-glucosamine + NADH + H+ (R03191, EC 1.3.1.98). Catalysed by UDP-N-acetylmuramate dehydrogenase: murB (VT84_22910).
* UDP-N-acetyl-3-(1-carboxyvinyl)-D-glucosamine => UDP-N-acetylmuramate. UDP-N-acetylmuramate + NADP+ <=> UDP-N-acetyl-3-(1-carboxyvinyl)-D-glucosamine + NADPH + H+ (R03192, EC 1.3.1.98). Catalysed by UDP-N-acetylmuramate dehydrogenase: murB.
* N-Acetyl-alpha-D-galactosamine 1-phosphate <=> UDP-N-acetyl-D-galactosamine. UTP + N-Acetyl-alpha-D-galactosamine 1-phosphate <=> Diphosphate + UDP-N-acetyl-D-galactosamine (R10183, EC 2.7.7.83). Catalysed by UDP-N-acetylglucosamine/UDP-N-acetylgalactosamine diphosphorylase: VT84_14840.
* UDP-glucose => UDP-glucuronate. UDP-glucose + H2O + 2 NAD+ <=> UDP-glucuronate + 2 NADH + 2 H+ (R00286, EC 1.1.1.22). Catalysed by UDPglucose 6-dehydrogenase: tuaD (VT84_07645).
* alpha-D-Galactose 1-phosphate <=> UDP-alpha-D-galactose. UDP-glucose + alpha-D-Galactose 1-phosphate <=> D-Glucose 1-phosphate + UDP-alpha-D-galactose (R00955, EC 2.7.7.12). Catalysed by UDPglucose--hexose-1-phosphate uridylyltransferase: galT (VT84_22645).
* D-Glucosamine 6-phosphate => D-Fructose 6-phosphate. D-Glucosamine 6-phosphate + H2O <=> D-Fructose 6-phosphate + Ammonia (R00765, EC 3.5.99.6). Catalysed by glucosamine-6-phosphate deaminase: nagB (VT84_36830).
* UDP-N-acetyl-alpha-D-glucosamine <=> UDP-N-acetyl-D-mannosamine (R00420, EC 5.1.3.14). Catalysed by UDP-N-acetylglucosamine 2-epimerase (non-hydrolysing): wbpI (VT84_25265).
* N-Acetyl-D-glucosamine 6-phosphate => D-Glucosamine 6-phosphate. N-Acetyl-D-glucosamine 6-phosphate + H2O <=> D-Glucosamine 6-phosphate + Acetate (R02059, EC 3.5.1.25). Catalysed by N-acetylglucosamine-6-phosphate deacetylase: nagA_3 (VT84_26200).
* N-Acetylmuramic acid 6-phosphate <=> N-Acetyl-D-glucosamine 6-phosphate. (R)-Lactate + N-Acetyl-D-glucosamine 6-phosphate <=> N-Acetylmuramic acid 6-phosphate + H2O (R08555, EC 4.2.1.126). Catalysed by N-acetylmuramic acid 6-phosphate etherase: murQ (VT84_22695).
* alpha-D-Glucose 6-phosphate <=> beta-D-Fructose 6-phosphate (R02740, EC 5.3.1.9). Catalysed by glucose-6-phosphate isomerase: pgi_2 (VT84_34115), pgi_1 (VT84_29480).
* alpha-D-Glucose 6-phosphate <=> D-Fructose 6-phosphate (R13199, EC 5.3.1.9). Catalysed by glucose-6-phosphate isomerase: pgi_2, pgi_1.
* D-Glucose 1-phosphate <=> ADP-glucose. ATP + D-Glucose 1-phosphate <=> Diphosphate + ADP-glucose (R00948, EC 2.7.7.27). Catalysed by glucose-1-phosphate adenylyltransferase: glgC_1 (VT84_03065), glgC_2 (VT84_08190).
* D-Glucose 1-phosphate <=> CDP-glucose. CTP + D-Glucose 1-phosphate <=> Diphosphate + CDP-glucose (R00956, EC 2.7.7.33). Catalysed by glucose-1-phosphate cytidylyltransferase: rfbF (VT84_07880).
* UDP-L-arabinose <=> UDP-L-arabinofuranose (R09009, EC 5.4.99.9). Catalysed by UDP-galactopyranose mutase: rfbD.
* GDP-L-fucose <=> GDP-4-dehydro-6-deoxy-D-mannose. GDP-L-fucose + NADP+ <=> GDP-4-dehydro-6-deoxy-D-mannose + NADPH + H+ (R05692, EC 1.1.1.271). Catalysed by GDP-L-fucose synthase: fcl_1 (VT84_07040), fcl_2 (VT84_15595).
* D-Fructose => D-Fructose 6-phosphate. ATP + D-Fructose <=> ADP + D-Fructose 6-phosphate (R00760, EC 2.7.1.4). Catalysed by fructokinase: VT84_31890.

[Other genes on the map]
* nanA (VT84_27435): N-acetylneuraminate lyase [K01639; EC 4.1.3.3]
* wbpA (VT84_25270): UDP-N-acetyl-D-glucosamine 6-dehydrogenase [K13015; EC 1.1.1.136]
* ycjS (VT84_03575): putative oxidoreductase YcjS [K13020; EC 1.1.1.335]
* gfo_1 (VT84_01060): Glucose--fructose oxidoreductase precursor [K13020; EC 1.1.1.335]
* gmd (VT84_32610): GDP-mannose 4,6-dehydratase [K01711; EC 4.2.1.47]
* rmd_2 (VT84_32605): GDP-6-deoxy-D-mannose reductase [K15856; EC 1.1.1.281]
* arnB (VT84_15580): UDP-4-amino-4-deoxy-L-arabinose--oxoglutarate aminotransferase [K12452; EC 1.17.1.1]

[Modules complete in this genome]
* UDP-Glc biosynthesis, Glc => UDP-Glc (M00549)
* UDP-Galf biosynthesis, UDP-Glc => UDP-Galf (M01004)
* GDP-Man biosynthesis, Fru-6P => GDP-Man (M01000)
